One subsystem of EMBL GEMs Weissella oryzae SG25, a genome-scale metabolic model of Weissella oryzae SG25: 21 reactions and 21 genes.
The model file names no subsystems; reactions are grouped by the subsystem or pathway that their identifiers have in BiGG, VMH, KEGG or MetaCyc, so a group may be only a fragment of its pathway.

reaction | equation | compartment | EC | gene rule | PMID
Adenylosuccinate synthase | L-Aspartate + GTP + IMP → N6-(1,2-Dicarboxyethyl)-AMP + GDP + 2 H+ + Phosphate | cytosol | 6.3.4.4 | WP_027699572.1 | -
Adenylsuccinate lyase | N6-(1,2-Dicarboxyethyl)-AMP ⇌ AMP + Fumarate | cytosol | 4.3.2.2 | WP_027699620.1 | -
Adenylosuccinate lyase | (S)-2-[5-Amino-1-(5-phospho-D-ribosyl)imidazole-4-carboxamido]succinate ⇌ 5-Amino-1-(5-Phospho-D-ribosyl)imidazole-4-carboxamide + Fumarate | cytosol | 4.3.2.2 | WP_027699620.1 | -
Phosphoribosylaminoimidazolecarboxamide formyltransferase | 10-Formyltetrahydrofolate + 5-Amino-1-(5-Phospho-D-ribosyl)imidazole-4-carboxamide ⇌ 5-Formamido-1-(5-phospho-D-ribosyl)imidazole-4-carboxamide + 5,6,7,8-Tetrahydrofolate | cytosol | 2.1.2.3 | WP_027699157.1 | -
Phosphoribosylglycinamide formyltransferase | 10-Formyltetrahydrofolate + N1-(5-Phospho-D-ribosyl)glycinamide ⇌ N2-Formyl-N1-(5-phospho-D-ribosyl)glycinamide + H+ + 5,6,7,8-Tetrahydrofolate | cytosol | 2.1.2.2 | WP_027699156.1 | -
Phosphoribosylaminoimidazole carboxylase | 5-amino-1-(5-phospho-D-ribosyl)imidazole + ATP + Bicarbonate → 5-phosphoribosyl-5-carboxyaminoimidazole + ADP + H+ + Phosphate | cytosol | 6.3.4.18 | WP_027699160.1 or WP_027699776.1 | -
Phosphoribosylaminoimidazole carboxylase (mutase rxn) | 5-amino-1-(5-phospho-D-ribosyl)imidazole-4-carboxylate ⇌ 5-phosphoribosyl-5-carboxyaminoimidazole | cytosol | 5.4.99.18 | WP_027699159.1 or WP_027699776.1 | -
Aspartate carbamoyltransferase | L-Aspartate + Carbamoyl phosphate → N-Carbamoyl-L-aspartate + H+ + Phosphate | cytosol | 2.1.3.2 | WP_045476682.1 | -
Dihydroorotase | (S)-Dihydroorotate + H2O ⇌ N-Carbamoyl-L-aspartate + H+ | cytosol | 3.5.2.3 | WP_045476680.1 | -
CTP synthase (glutamine) | ATP + L-Glutamine + H2O + UTP → ADP + CTP + L-Glutamate + 2 H+ + Phosphate | cytosol | 6.3.4.2 | WP_027698980.1 | -
Dihydroorotic acid (menaquinone-8) | (S)-Dihydroorotate + Menaquinone 8 → Menaquinol 8 + Orotate | cytosol | - | - | -
Orotate phosphoribosyltransferase | Orotidine 5'-phosphate + Diphosphate ⇌ Orotate + 5-Phospho-alpha-D-ribose 1-diphosphate | cytosol | 2.4.2.10 | WP_027698966.1 | -
Glutamine phosphoribosyldiphosphate amidotransferase | L-Glutamine + H2O + 5-Phospho-alpha-D-ribose 1-diphosphate → L-Glutamate + Diphosphate + 5-Phospho-beta-D-ribosylamine | cytosol | 2.4.2.14 | WP_027699154.1 | -
Phosphoribosylglycinamide synthase | ATP + Glycine + 5-Phospho-beta-D-ribosylamine ⇌ ADP + N1-(5-Phospho-D-ribosyl)glycinamide + H+ + Phosphate | cytosol | 6.3.4.13 | WP_027699158.1 | -
Dihydoorotic acid dehydrogenase  irreversible | (S)-Dihydroorotate + O2 → Hydrogen peroxide + Orotate | cytosol | 1.3.99.11 | - | -
IMP dehydrogenase | H2O + IMP + NAD+ → H+ + NADH + Xanthosine 5'-phosphate | cytosol | 1.1.1.205 | WP_027698425.1 or WP_027698426.1 | -
GMP synthase | ATP + Ammonium + Xanthosine 5'-phosphate → AMP + GMP + 2 H+ + Diphosphate | cytosol | 6.3.5.2 | WP_027699778.1 | -
Guanylate kinase  GMPdATP | DATP + GMP ⇌ DADP + GDP | cytosol | 2.7.4.8 | WP_027698958.1 or WP_045476937.1 | -
GMP synthase | ATP + L-Glutamine + H2O + Xanthosine 5'-phosphate → AMP + L-Glutamate + GMP + 2 H+ + Diphosphate | cytosol | 6.3.5.2 | WP_027698263.1 or WP_027699778.1 | -
Orotidine-5'-phosphate decarboxylase | H+ + Orotidine 5'-phosphate → CO2 + UMP | cytosol | 4.1.1.23 | WP_027698967.1 | -
Phosphoribosylaminoimidazolesuccinocarboxamide synthase | 5-amino-1-(5-phospho-D-ribosyl)imidazole-4-carboxylate + L-Aspartate + ATP → (S)-2-[5-Amino-1-(5-phospho-D-ribosyl)imidazole-4-carboxamido]succinate + ADP + H+ + Phosphate | cytosol | 6.3.2.6 | WP_027699150.1 | -

Subsystem: Purine and Pyrimidine Biosynthesis